Various types of N-glycan biosynthesis - Selaginella moellendorffii
KEGG pathway smo00513
Organism: Selaginella moellendorffii (Eukaryotes > Plants > other Vascular plants > Ferns)
The steps and any description are KEGG's general ones. This genome's genes are matched to them by orthology.
Class: Metabolism > Glycan biosynthesis and metabolism

## Reactions
* (Glc)3 (GlcNAc)2 (Man)9 (PP-Dol)1 + Protein asparagine => Dolichyl diphosphate + (Glc)3 (GlcNAc)2 (Man)9 (Asn)1. Protein asparagine + G00008 <=> Dolichyl diphosphate + G00009 (R05976, EC 2.4.99.18). Catalysed by dolichyl-diphosphooligosaccharide---protein glycosyltransferase: STT3B (SELMODRAFT_110405), STT3A (SELMODRAFT_452919); dolichyl-diphosphooligosaccharide---protein glycosyltransferase subunit 1 (ribophorin I): SELMODRAFT_186434, SELMODRAFT_228671; dolichyl-diphosphooligosaccharide---protein glycosyltransferase subunit DAD1/OST2: SELMODRAFT_146333, SELMODRAFT_158248; dolichyl-diphosphooligosaccharide---protein glycosyltransferase subunit DDOST/WBP1: SELMODRAFT_114688, SELMODRAFT_141539; dolichyl-diphosphooligosaccharide---protein glycosyltransferase subunit MAGT1/TUSC3: SELMODRAFT_130912, SELMODRAFT_406909, SELMODRAFT_422308, SELMODRAFT_90202; oligosaccharyltransferase complex subunit OSTC: SELMODRAFT_127479; transmembrane protein 258: SELMODRAFT_141036; dolichyl-diphosphooligosaccharide--protein glycosyltransferase subunit KCP2: SELMODRAFT_49639.
* (GlcNAc)2 (Man)9 (Asn)1 => (GlcNAc)2 (Man)8 (Asn)1. H2O + G00011 <=> D-Mannose + G10694 (R06722, EC 3.2.1.209). Catalysed by endoplasmic reticulum Man9GlcNAc2 1,2-alpha-mannosidase: SELMODRAFT_168485, SELMODRAFT_176646.
* (GlcNAc)2 (Man)8 (Asn)1 => (GlcNAc)2 (Man)5 (Asn)1. G10694 + 3 H2O <=> G00012 + 3 D-Mannose (R12479, EC 3.2.1.113). Catalysed by mannosyl-oligosaccharide alpha-1,2-mannosidase: SELMODRAFT_101351, SELMODRAFT_132367, SELMODRAFT_85111, SELMODRAFT_89711.
* (GlcNAc)2 (Man)5 (Asn)1 => (GlcNAc)3 (Man)5 (Asn)1. UDP-N-acetyl-D-glucosamine + G00012 <=> UDP + G00013 (R05983, EC 2.4.1.101). Catalysed by alpha-1,3-mannosyl-glycoprotein beta-1,2-N-acetylglucosaminyltransferase: GntI (SELMODRAFT_268301).
* (GlcNAc)3 (Man)5 (Asn)1 => (GlcNAc)3 (Man)3 (Asn)1. G00013 + 2 H2O <=> G00014 + 2 alpha-D-Mannose (R05984, EC 3.2.1.114). Catalysed by alpha-mannosidase II: SELMODRAFT_104910, SELMODRAFT_116442, SELMODRAFT_154366, SELMODRAFT_228.
* (GlcNAc)3 (Man)3 (Asn)1 => (GlcNAc)4 (Man)3 (Asn)1. UDP-N-acetyl-D-glucosamine + G00014 <=> UDP + G00015 (R05985, EC 2.4.1.143). Catalysed by alpha-1,6-mannosyl-glycoprotein beta-1,2-N-acetylglucosaminyltransferase: GntII (SELMODRAFT_80130).
* (GlcNAc)4 (Man)3 (Asn)1 => (GlcNAc)4 (Man)3 (Xyl)1 (Asn)1. UDP-D-xylose + G00015 <=> UDP + G00179 (R06016, EC 2.4.2.38). Catalysed by glycoprotein 2-beta-D-xylosyltransferase: XylT (SELMODRAFT_168165).
* (GlcNAc)4 (Man)3 (Xyl)1 (Asn)1 => (GlcNAc)4 (LFuc)1 (Man)3 (Xyl)1 (Asn)1. GDP-L-fucose + G00179 <=> GDP + G13056 (R09318, EC 2.4.1.214). Catalysed by glycoprotein 3-alpha-L-fucosyltransferase: FucTA (SELMODRAFT_452935).
* (GlcNAc)3 (LFuc)1 (Man)3 (Asn)1 => (GlcNAc)3 (LFuc)2 (Man)3. GDP-L-fucose + G10770 <=> GDP + G05477 (R11318, EC 2.4.1.214). Catalysed by glycoprotein 3-alpha-L-fucosyltransferase: FucTA.
* UDP-N-acetyl-D-glucosamine + N-Acetyl-D-glucosaminyldiphosphodolichol <=> UDP + N,N'-Chitobiosyldiphosphodolichol (R05970, EC 2.4.1.141). Catalysed by beta-1,4-N-acetylglucosaminyltransferase: SELMODRAFT_134806, SELMODRAFT_232928; beta-1,4-N-acetylglucosaminyltransferase: SELMODRAFT_133829, SELMODRAFT_95950.
* GDP-D-mannose + N,N'-Chitobiosyldiphosphodolichol <=> GDP + G00003 (R05972, EC 2.4.1.142). Catalysed by beta-1,4-mannosyltransferase: SELMODRAFT_82712.
* GDP-D-mannose + G00003 <=> GDP + G00004 (R05973, EC 2.4.1.132). Catalysed by alpha-1,3/alpha-1,6-mannosyltransferase: GT4A5 (SELMODRAFT_419620).
* G00005 + GDP-D-mannose <=> G10526 + GDP (R06127, EC 2.4.1.131). Catalysed by alpha-1,2-mannosyltransferase: GT4A6 (SELMODRAFT_80274).
* G10526 + GDP-D-mannose <=> G00006 + GDP (R06128, EC 2.4.1.131). Catalysed by alpha-1,2-mannosyltransferase: GT4A6.
* GDP-D-mannose + G00004 <=> GDP + G00005 (R06238, EC 2.4.1.257). Catalysed by alpha-1,3/alpha-1,6-mannosyltransferase: GT4A5.
* Dolichyl phosphate D-mannose + G00006 <=> Dolichyl phosphate + G10595 (R06258, EC 2.4.1.258). Catalysed by alpha-1,3-mannosyltransferase: GT58A1 (SELMODRAFT_96090).
* Dolichyl phosphate D-mannose + G10596 <=> Dolichyl phosphate + G10597 (R06260, EC 2.4.1.260). Catalysed by alpha-1,6-mannosyltransferase: GT22A3 (SELMODRAFT_91475).
* Dolichyl phosphate D-mannose + G10597 <=> Dolichyl phosphate + G00007 (R06261, EC 2.4.1.261). Catalysed by alpha-1,2-mannosyltransferase: GT22A2 (SELMODRAFT_181974).

## Interactions and regulation (reference wiring, genes placed by orthology)
* Key: -> activation, -| inhibition, => induced expression, =| repressed expression, --- binding, -+- dissociation, ..> indirect effect, -/- lost interaction, ... state change.
* SELMODRAFT_168485 [MAN1B]/SELMODRAFT_176646 [MAN1B] is linked to SELMODRAFT_101351 [MAN1A_C] group (SELMODRAFT_101351 [MAN1A_C], SELMODRAFT_132367 [MAN1A_C], SELMODRAFT_85111 [MAN1A_C], SELMODRAFT_89711 [MAN1A_C]) (relation type not given)
* SELMODRAFT_101351 [MAN1A_C] group is linked to GntI (relation type not given)
* GntI is linked to SELMODRAFT_104910 [MAN2] group (SELMODRAFT_104910 [MAN2], SELMODRAFT_116442 [MAN2], SELMODRAFT_154366 [MAN2], SELMODRAFT_228 [MAN2]) (relation type not given)
* SELMODRAFT_104910 [MAN2] group is linked to GntII (relation type not given)
* GntII is linked to XylT (relation type not given)
* XylT is linked to FucTA (relation type not given)
* FucTA is linked to GT31B1-1/GT31B1-2 and SELMODRAFT_117332 [HEXA_B] group (SELMODRAFT_117332 [HEXA_B], SELMODRAFT_422139 [HEXA_B], SELMODRAFT_422155 [HEXA_B], SELMODRAFT_422160 [HEXA_B], SELMODRAFT_423424 [HEXA_B], SELMODRAFT_429306 [HEXA_B], SELMODRAFT_429308 [HEXA_B], SELMODRAFT_429321 [HEXA_B], SELMODRAFT_429325 [HEXA_B], SELMODRAFT_441789 [HEXA_B], SELMODRAFT_445016 [HEXA_B], SELMODRAFT_445341 [HEXA_B]) (relation type not given)
* GT31B1-1/GT31B1-2 is linked to FucTB (relation type not given)
* FucTB is linked to SELMODRAFT_117332 [HEXA_B] group (relation type not given)

## Other genes on the map
* GT31B1-1 (SELMODRAFT_451089): beta-1,3-galactosyltransferase-like protein [K14413; EC 2.4.1.-]
* GT31B1-2 (SELMODRAFT_451090): beta-1,3-galactosyltransferase-like protein [K14413; EC 2.4.1.-]
* FucTB (SELMODRAFT_412633): fucosyltransferase [K14412; EC 2.4.1.65]
* SELMODRAFT_117332: hypothetical protein [K12373; EC 3.2.1.52]
* SELMODRAFT_422139: hypothetical protein [K12373; EC 3.2.1.52]
* SELMODRAFT_422155: hypothetical protein [K12373; EC 3.2.1.52]
* SELMODRAFT_422160: hypothetical protein [K12373; EC 3.2.1.52]
* SELMODRAFT_423424: hypothetical protein [K12373; EC 3.2.1.52]
* SELMODRAFT_429306: hypothetical protein [K12373; EC 3.2.1.52]
* SELMODRAFT_429308: hypothetical protein [K12373; EC 3.2.1.52]
* SELMODRAFT_429321: hypothetical protein [K12373; EC 3.2.1.52]
* SELMODRAFT_429325: hypothetical protein [K12373; EC 3.2.1.52]
* SELMODRAFT_441789: hypothetical protein [K12373; EC 3.2.1.52]
* SELMODRAFT_445016: hypothetical protein [K12373; EC 3.2.1.52]
* SELMODRAFT_445341: hypothetical protein [K12373; EC 3.2.1.52]
